MapMan bin: lipid metabolism > lipid degradation > beta-oxidation > acyl CoA DH
Species: Chlamydomonas reinhardtii
Database: MapMan bin assignment (MapMan 3, JGI v5.5)
Identifier: 11.9.4.2
Parent bin: lipid metabolism > lipid degradation > beta-oxidation

Genes assigned to this bin (4):
CHLRE_11g467350v5, CHLRE_16g675850v5, CHLRE_16g687350v5, CHLRE_16g689050v5
